# Clade-specific metabolism > Brassicaceae > glucosinolate biosynthesis > secondary modifications

Organism: Panicum hallii
Source: MapMan bin assignment (PLAZA 5.0)

Clade-specific metabolism > Brassicaceae > glucosinolate biosynthesis > secondary modifications > benzoyl-CoA ligase (BZO1) (1):
Pahal.9G619000

Identifier: 30.1.1.10
Parent bin: Clade-specific metabolism > Brassicaceae > glucosinolate biosynthesis
Child terms with annotated genes: Clade-specific metabolism > Brassicaceae > glucosinolate biosynthesis > secondary modifications > benzoyl-CoA ligase (BZO1) (1)
